Organism: Mangrovihabitans endophyticus. Proteins placed by automatic annotation (unreviewed entries).

Other members. Genes: GCM10012284_21810 (A0A8J3C011)

Pathway: methylamine degradation (one-carbon metabolism) in Mangrovihabitans endophyticus.
